Glycine, serine and threonine metabolism - Sporosarcina psychrophila
KEGG pathway spsy00260
Organism: Sporosarcina psychrophila (Prokaryotes > Bacteria > Bacilli > Sporosarcina)
Genes are placed on KEGG's reference pathway by orthology. The organism may not use every step.
Class: Metabolism > Amino acid metabolism

## Threonine biosynthesis, aspartate => homoserine => threonine (module M00018, complete in this genome)
1. L-Aspartate => 4-Phospho-L-aspartate. ATP + L-Aspartate <=> ADP + 4-Phospho-L-aspartate (R00480, EC 2.7.2.4). Catalysed by aspartate kinase: AZE41_08115, AZE41_16165, AZE41_21920.
2. 4-Phospho-L-aspartate => L-Aspartate 4-semialdehyde. L-Aspartate 4-semialdehyde + Orthophosphate + NADP+ <=> 4-Phospho-L-aspartate + NADPH + H+ (R02291, EC 1.2.1.11). Catalysed by aspartate-semialdehyde dehydrogenase: AZE41_15270.
3. L-Aspartate 4-semialdehyde <=> L-Homoserine. L-Homoserine + NAD+ <=> L-Aspartate 4-semialdehyde + NADH + H+ (R01773, EC 1.1.1.3). Catalysed by homoserine dehydrogenase: AZE41_20695, AZE41_21915. Alternatively: L-Homoserine + NADP+ <=> L-Aspartate 4-semialdehyde + NADPH + H+ (R01775, EC 1.1.1.3). Catalysed by homoserine dehydrogenase: AZE41_20695, AZE41_21915.
4. L-Homoserine => O-Phospho-L-homoserine. ATP + L-Homoserine <=> ADP + O-Phospho-L-homoserine (R01771, EC 2.7.1.39). Catalysed by homoserine kinase: AZE41_21905.
5. O-Phospho-L-homoserine => L-Threonine. O-Phospho-L-homoserine + H2O <=> L-Threonine + Orthophosphate (R01466, EC 4.2.3.1). Catalysed by threonine synthase: AZE41_18140, AZE41_21910.

## Glycine cleavage system (module M00621, complete in this genome)
1. Glycine + Lipoylprotein <=> [Protein]-S8-aminomethyldihydrolipoyllysine + CO2 (R03425, EC 1.4.4.2). Catalysed by glycine cleavage system P protein (glycine dehydrogenase) subunit 1: AZE41_12595; glycine cleavage system P protein (glycine dehydrogenase) subunit 2: AZE41_12590.
2. [Protein]-S8-aminomethyldihydrolipoyllysine + Tetrahydrofolate <=> Dihydrolipoylprotein + 5,10-Methylenetetrahydrofolate + Ammonia (R04125, EC 2.1.2.10). Catalysed by glycine cleavage system T protein (aminomethyltransferase): AZE41_12600.
3. Dihydrolipoylprotein => Lipoylprotein. Dihydrolipoylprotein + NAD+ <=> Lipoylprotein + NADH + H+ (R03815, EC 1.8.1.4). Catalysed by dihydrolipoyl dehydrogenase: AZE41_12400, AZE41_14005, AZE41_16290.
4. From the substrate of step 2: Glycine + Tetrahydrofolate => Ammonia + 5,10-Methylenetetrahydrofolate. Glycine + Tetrahydrofolate + NAD+ <=> 5,10-Methylenetetrahydrofolate + Ammonia + CO2 + NADH + H+ (R01221, EC 1.4.1.27). Catalysed by glycine cleavage system P protein (glycine dehydrogenase) subunit 1: AZE41_12595; glycine cleavage system P protein (glycine dehydrogenase) subunit 2: AZE41_12590; dihydrolipoyl dehydrogenase: AZE41_12400, AZE41_14005, AZE41_16290; glycine cleavage system T protein (aminomethyltransferase): AZE41_12600.

## Serine biosynthesis, glycerate-3P => serine (module M00020, partly present)
1. 3-Phospho-D-glycerate <=> 3-Phosphonooxypyruvate. 3-Phospho-D-glycerate + NAD+ <=> 3-Phosphonooxypyruvate + NADH + H+ (R01513, EC 1.1.1.95). Catalysed by D-3-phosphoglycerate dehydrogenase / 2-oxoglutarate reductase: AZE41_06300.
2. 3-Phosphonooxypyruvate <=> O-Phospho-L-serine. Reaction R04173. No gene is listed for this step.
3. O-Phospho-L-serine => L-Serine. O-Phospho-L-serine + H2O <=> L-Serine + Orthophosphate (R00582, EC 3.1.3.3). Catalysed by phosphoserine phosphatase: AZE41_06285.

## Further reactions
- Glycine <=> L-Serine. 5,10-Methylenetetrahydrofolate + Glycine + H2O <=> Tetrahydrofolate + L-Serine (R00945, EC 2.1.2.1). Catalysed by glycine hydroxymethyltransferase: AZE41_19495, AZE41_20805.
- L-Serine => Pyruvate. L-Serine <=> Pyruvate + Ammonia (R00220, EC 4.3.1.17, 4.3.1.19). Catalysed by L-serine dehydratase: AZE41_15720, AZE41_15725; threonine dehydratase: AZE41_10540, AZE41_17870.
- L-Cystathionine <=> L-Cysteine. L-Cystathionine + H2O <=> L-Cysteine + Ammonia + 2-Oxobutanoate (R01001, EC 4.4.1.1). Catalysed by cystathionine gamma-lyase / homocysteine desulfhydrase: AZE41_06760.
- Glycine <=> L-2-Amino-3-oxobutanoic acid. Acetyl-CoA + Glycine <=> CoA + L-2-Amino-3-oxobutanoic acid (R00371, EC 2.3.1.29). Catalysed by glycine C-acetyltransferase: AZE41_19825.
- L-Threonine => 2-Oxobutanoate. L-Threonine <=> 2-Oxobutanoate + Ammonia (R00996, EC 4.3.1.19). Catalysed by threonine dehydratase: AZE41_10540, AZE41_17870.
- D-Serine <=> Pyruvate. D-Serine <=> Pyruvate + Ammonia (R00221, EC 4.3.1.18). Catalysed by D-serine dehydratase: AZE41_00725.
- L-Serine => Phosphatidylserine. CDP-diacylglycerol + L-Serine <=> CMP + Phosphatidylserine (R01800, EC 2.7.8.8). Catalysed by CDP-diacylglycerol---serine O-phosphatidyltransferase: AZE41_06130.
- L-Serine => L-Tryptophan. L-Serine + Indoleglycerol phosphate <=> L-Tryptophan + D-Glyceraldehyde 3-phosphate + H2O (R02722, EC 4.2.1.20). Catalysed by tryptophan synthase alpha chain: AZE41_00490; tryptophan synthase beta chain: AZE41_00485.
- D-Glycerate <=> Hydroxypyruvate. D-Glycerate + NAD+ <=> Hydroxypyruvate + NADH + H+ (R01388, EC 1.1.1.81). Catalysed by glyoxylate/hydroxypyruvate/2-ketogluconate reductase: AZE41_14500.
- D-Glycerate <=> Hydroxypyruvate. D-Glycerate + NADP+ <=> Hydroxypyruvate + NADPH + H+ (R01392, EC 1.1.1.79, 1.1.1.81). Catalysed by glyoxylate/hydroxypyruvate/2-ketogluconate reductase: AZE41_14500.
- D-Glycerate => 2-Phospho-D-glycerate. D-Glycerate + ATP <=> 2-Phospho-D-glycerate + ADP (R08572, EC 2.7.1.165). Catalysed by glycerate 2-kinase: AZE41_10630.
- 2-Phospho-D-glycerate <=> 3-Phospho-D-glycerate (R01518, EC 5.4.2.11, 5.4.2.12). Catalysed by 2,3-bisphosphoglycerate-dependent phosphoglycerate mutase: AZE41_01090, AZE41_05540; 2,3-bisphosphoglycerate-independent phosphoglycerate mutase: AZE41_04230; 2,3-bisphosphoglycerate-dependent phosphoglycerate mutase: AZE41_05445.

## Modules complete in this genome
- Threonine biosynthesis, aspartate => homoserine => threonine (M00018)
- Glycine cleavage system (M00621)
